Glyoxylate cycle in Streptomyces zinciresistens K42

Class: Carbohydrate metabolism. Proteins placed by automatic annotation (unreviewed entries).

Sub-pathway: (S)-malate from isocitrate
Step 2 of 2: malate synthase (EC 2.3.3.9). Genes: SZN_11708 (G2GA21)
  glyoxylate + acetyl-CoA + H2O = (S)-malate + CoA + H(+) [RHEA:18181]
